A KEGG organism pathway
Organism: Corynebacterium vitaeruminis (Prokaryotes > Bacteria > Actinomycetota > Corynebacterium)
Derived from the reference map by orthology, which does not show that the pathway is active here.

## Genes
  ddl (B843_06295): D-alanyl-alanine synthetase A [K01921; EC 6.3.2.4]
  alr (B843_02560): alanine racemase [K01775; EC 5.1.1.1]
  B843_08975: UDP-N-acetylmuramoyl-tripeptide--D-alanyl-D-alanine ligase [K01929; EC 6.3.2.10]
  mraY (B843_08970): phospho-N-acetylmuramoyl-pentapeptide-transferase [K01000; EC 2.7.8.13]
  murG (B843_08955): undecaprenyldiphospho-muramoylpentapeptide beta-N-acetylglucosaminyltransferase [K02563; EC 2.4.1.227]

This pathway is Vancomycin resistance - Corynebacterium vitaeruminis.
KEGG pathway cvt01502
Class: Human Diseases > Drug resistance: antimicrobial

Vancomycin (VCM) is a glycopeptide antibiotic agent that inhibits the synthesis of peptidolgycan in the production of bacterial cell walls. It is active in most Gram-positive bacteria and acts by binding to the D-Ala-D-Ala C-terminus of pentapeptide, thus blocking the addition of subunits to the peptidoglycan backbone. The resistance to VCM was first described among enterococci in the late 1980s in Europe. Subsequently, vancomycin-resistant enteococci (VRE) have been observed in many countries. The genes encoding resistance are carried on plasmids that can tranfer themselves from cell to cell and on tranponsons that can jump from plamids to the chromosome. Up to now, at least six resistance operon types are characterized, namely VanA, VanB, VanC, VanD, VanE and VanG. The VanA and VanB operons are detected on plasmids or in the chromosome, whereas the rest are found in the chromosome. In addition, Streptomyces, which is non-pathogenic, non-glycopeptide-producing actinomycete, also shows high-level resistance to VCM. In Streptomyces, novel genes (vanK and vanJ) are characterized with no counterparts found in the resistance clusters of pathogenic bacteria. The expression of vancomycin resistance pathway is induced by the VanS-VanR two component system, and D-Ala-D-Lac or D-Ala-D-Ser dipsipeptides are formed in place of D-Ala-D-Ala dipeptide. Thus, VCM cannot bind to pentadepsipeptide[D-Lac] or pentadepsipeptide[D-Ser]. The D-Ala-D-Lac variation shows high levels of resistance to VCM, especially in VanA type, wheras the D-Ala-D-Ser variation shows low levels of resistance. The modified pepidoglycan can interact with cross-linking enzymes (PBPs), thus cell wall is successfully formed.
